Organism: Otariodibacter oris. Proteins placed by automatic annotation (unreviewed entries).

Sub-pathway: glycerone phosphate from sn-glycerol 3-phosphate (anaerobic route)
Step 1 of 1: glycerol-3-phosphate dehydrogenase (EC 1.1.5.3). Genes: glpB (DES31_1121, A0A420XG30), DES31_1120 (A0A420XGH8)
  a quinone + sn-glycerol 3-phosphate = dihydroxyacetone phosphate + a quinol [RHEA:18977]

Pathway: glycerol degradation via glycerol kinase pathway (polyol metabolism) in Otariodibacter oris.
